# Protein biosynthesis > ribosome biogenesis > small ribosomal subunit (SSU) > SSU proteome > component eS12

Organism: Manihot esculenta
Source: MapMan bin assignment (MapMan store resource 540)

Genes assigned to this bin (4):
LOC110601052, LOC110604404, LOC110613022, LOC110625762

Identifier: 17.1.3.1.16
Parent bin: Protein biosynthesis > ribosome biogenesis > small ribosomal subunit (SSU) > SSU proteome
